Capsule polysaccharide biosynthesis in Enterococcus saigonensis

Class: Capsule biogenesis. Proteins placed by automatic annotation (unreviewed entries).

Member: non-specific protein-tyrosine kinase (EC 2.7.10.2). Genes: cap5B (EsVE80_05220, A0A679IAC5)
  L-tyrosyl-[protein] + ATP = O-phospho-L-tyrosyl-[protein] + ADP + H(+) [RHEA:10596]
